One subsystem of Path2Models BMID000000140622, a genome-scale metabolic model of Babesia bovis T2Bo: 6 reactions and 4 genes.
The model assigns no subsystems; reactions are grouped by the KEGG pathway of their KEGG reaction, so a group may be only a fragment of its pathway. Arrows are two-way because the pipeline did not curate directions.

1. Acetyl-CoA:acetyl-CoA C-acetyltransferase, EC 2.3.1.16, 2.3.1.9
   CoA + acetoacetyl-CoA(4-) ⇌ 2 acetyl-CoA(4-)  (intracellular)
   Genes: BBOV_I002980
   KEGG R00238

2. S-adenosyl-L-methionine:cytochrome-c-L-lysine N6-methyltransferase, EC 2.1.1.43, 2.1.1.59, 2.1.1.60
   S-adenosyl-L-homocysteine + Protein N6,N6,N6-trimethyl-L-lysine ⇌ S-adenosyl-L-methionine + protein N6,N6-dimethyl-L-lysine  (intracellular)
   Genes: BBOV_IV004680
   KEGG R04867

3. S-adenosyl-L-methionine:cytochrome-c-L-lysine N6-methyltransferase, EC 2.1.1.43, 2.1.1.59, 2.1.1.60
   S-adenosyl-L-homocysteine + protein N6,N6-dimethyl-L-lysine ⇌ S-adenosyl-L-methionine + Protein N6-methyl-L-lysine  (intracellular)
   Genes: BBOV_IV004680
   KEGG R04866

4. R03875, EC 2.1.1.43, 2.1.1.59, 2.1.1.60
   H(+) + S-adenosyl-L-homocysteine + Protein N6-methyl-L-lysine ⇌ S-adenosyl-L-methionine + Protein lysine  (intracellular)
   Genes: BBOV_IV004680
   KEGG R03875

5. 2-Oxoadipate:lipoamde 2-oxidoreductase(decarboxylating and acceptor-succinylating), EC 1.2.4.2
   2 H(+) + 2-oxoadipate(2-) + Enzyme N6-(lipoyl)lysine ⇌ CO(2) + [Dihydrolipoyllysine-residue succinyltransferase] S-glutaryldihydrolipoyllysine  (intracellular)
   Genes: BBOV_I002070
   KEGG R01940

6. Glutaryl-CoA:dihydrolipoamide S-succinyltransferase, EC 2.3.1.61
   dihydrolipoylprotein + glutaryl-CoA(5-) ⇌ CoA + [Dihydrolipoyllysine-residue succinyltransferase] S-glutaryldihydrolipoyllysine  (intracellular)
   Genes: BBOV_IV004840
   KEGG R02571

Subsystem: Lysine degradation